Organism: Chryseobacterium taklimakanense. Proteins placed by automatic annotation (unreviewed entries).

Sub-pathway: iminoaspartate from L-aspartate (oxidase route)
Step 1 of 1: L-aspartate oxidase (EC 1.4.3.16). Genes: nadB (SAMEA4412677_01793, A0A239XL74)
  L-aspartate + O2 = iminosuccinate + H2O2 [RHEA:25876]

Sub-pathway: nicotinate D-ribonucleotide from nicotinate
Step 1 of 1: nicotinate phosphoribosyltransferase (EC 6.3.4.21). Genes: pncB2 (SAMEA4412677_01891, A0A239XQ20)
  5-phospho-alpha-D-ribose 1-diphosphate + nicotinate + ATP + H2O = nicotinate beta-D-ribonucleotide + ADP + phosphate + diphosphate [RHEA:36163]

Sub-pathway: deamido-NAD(+) from nicotinate D-ribonucleotide
Step 1 of 1: nicotinate-nucleotide adenylyltransferase (EC 2.7.7.18). Genes: nadD (SAMEA4412677_01945, A0A239XQG0)
  nicotinate beta-D-ribonucleotide + ATP + H(+) = deamido-NAD(+) + diphosphate [RHEA:22860]

Sub-pathway: NAD(+) from deamido-NAD(+) (ammonia route)
Step 1 of 1: NAD(+) synthase (EC 6.3.1.5). Genes: nadE (SAMEA4412677_00988, A0A239X667)
  deamido-NAD(+) + NH4(+) + ATP = AMP + diphosphate + NAD(+) + H(+) [RHEA:21188]

Sub-pathway: quinolinate from iminoaspartate
Step 1 of 1: quinolinate synthase (EC 2.5.1.72). Genes: nadA (SAMEA4412677_01968, A0A239XPM6)
  iminosuccinate + dihydroxyacetone phosphate = quinolinate + phosphate + 2 H2O + H(+) [RHEA:25888]

Not placed at a step:
Other members. Genes: nadC (SAMEA4412677_01792, A0A239XLZ4)

Pathway: NAD(+) biosynthesis (cofactor biosynthesis) in Chryseobacterium taklimakanense.
